Ether lipid biosynthesis in Pipistrellus kuhlii

Class: Glycerolipid metabolism. Proteins placed by automatic annotation (unreviewed entries).

Member: alkylglycerone-phosphate synthase (EC 2.5.1.26). Genes: mPipKuh1_000449 (A0A7J7XU53)
  a long chain fatty alcohol + a 1-acylglycerone 3-phosphate = a 1-O-alkylglycerone 3-phosphate + a long-chain fatty acid + H(+) [RHEA:36171]
Member: alkylglycerone-phosphate synthase (EC 2.5.1.26). Genes: mPipKuh1_000449 (A0A7J7XT86)
  a long chain fatty alcohol + a 1-acylglycerone 3-phosphate = a 1-O-alkylglycerone 3-phosphate + a long-chain fatty acid + H(+) [RHEA:36171]
  1-hexadecanoylglycerone 3-phosphate + a long-chain fatty acid = a 1-acylglycerone 3-phosphate + hexadecanoate [RHEA:40727]
  1-hexadecanoylglycerone 3-phosphate + hexadecan-1-ol = 1-O-hexadecylglycerone 3-phosphate + hexadecanoate + H(+) [RHEA:40659]
